9940 (GEMsforTrophicLevels), a genome-scale metabolic model of Ovis aries: subsystems with one or two reactions

Fatty acid desaturation (odd-chain)
1. Stearoyl Coenzyme A 9-Desaturase, EC 1.14.19.1
   H+ + heptadecanoyl-CoA + NADPH + O2 -> (10Z)-heptadecenoyl-CoA + 2 H2O + NADP+  (cytosol)
   Genes: SCD5 or SCD
2. Stearoyl Coenzyme A 9-Desaturase, EC 1.14.19.1
   H+ + heptadecanoyl-CoA + NADPH + O2 -> 9-heptadecenoyl-CoA + 2 H2O + NADP+  (cytosol)
   Genes: SCD5 or SCD

Beta oxidation of odd-chain fatty acids (peroxisomal)
1. HMR 3056
   10 CoA + 10 H2O + 10 NAD+ + 10 O2 + tricosanoyl-CoA -> 10 acetyl-CoA + 10 H+ + 10 H2O2 + 10 NADH + propanoyl-CoA  (peroxisome)
   Evidence: PMID 16756494

Alkaloids biosynthesis
1. Ecgonine Isomerase, Endoplasmatic Reticulum, EC 5.1.-.-
   ecgonine <-> Pseudoecgonine  (endoplasmic reticulum)
   Evidence: PMID 8572717
2. Pseudoecgonine Coenzyme A Transferase, Endoplasmatic Reticulum
   ATP + CoA + H+ + Pseudoecgonine -> AMP + PPi + Pseudoecgonyl Coenzyme A  (endoplasmic reticulum)
   Evidence: PMID 8572717

Vitamin C metabolism
1. D-Glucuronolactone:NAD+ Oxidoreductase, Mitochondrial, EC 1.5.1.12
   2 H2O + NAD+ + D-glucurono-6,3-lactone -> 3 H+ + NADH + D-glucarate  (mitochondria)
   Genes: ENSOARG00020002020 or ALDH4A1 or ALDH2
   Evidence: PMID 3779687
2. RE2898C, EC 1.1.1.188
   monodehydroascorbate -> dehydroascorbic acid + H+  (cytosol)
   Evidence: PMID 11160563

Heme degradation
1. Heme Oxygenase 1, EC 1.14.99.3
   5 H+ + heme + 3 NADPH + 3 O2 -> biliverdin + CO + Fe2+ + 3 H2O + 3 NADP+  (cytosol)
   Genes: HMOX1 or HMOX2
   Evidence: PMID 16356137
2. UDP-Glucuronosyltransferase 1-10 Precursor, Cytosol
   bilirubin + UDP-glucuronate <-> bilirubin-monoglucuronoside + UDP  (cytosol)
   Evidence: PMID 21749716

Urea cycle
1. Carbon-Dioxide:Ammonia Ligase (ADP-Forming, Carbamate-Phosphorylating), EC 6.3.4.16
   2 ATP + CO2 + H2O + NH4+ -> 2 ADP + carbamoyl-phosphate + 3 H+ + Pi  (mitochondria)
   Genes: CPS1
   Evidence: PMID 15897806, 175068, 2893372, 3886433, 4347313, 7248316
2. RE0691, EC 2.6.1.82
   4-aminobutanal <-> 1-pyrroline + H2O  (cytosol)
   Evidence: PMID 10047787, 7040832

Vitamin B2 metabolism
1. FAD Diphosphatase, EC 3.6.1.18, 3.6.1.9
   FAD + H2O -> AMP + 2 H+ + FMN  (extracellular)
   Genes: ENPP1
2. Ferroxidase, EC 1.16.3.1
   4 Fe2+ + 4 H+ + O2 -> 4 Fe3+ + 2 H2O  (cytosol)
   Genes: HEPH

CoA catabolism
1. Lysosomal Acid Phosphorylase (CoA)
   H2O + CoA -> Pi + dephospho-CoA  (extracellular)

Triacylglycerol synthesis
1. Acyl-DHAP Reductase, EC 1.1.1.101
   acylglycerone-phosphate + H+ + NADPH -> NADP+ + Lysophosphatidic Acid  (peroxisome)
   Evidence: PMID 23026158, 15376627

Hippurate metabolism
1. Benzoyl Coenzyme A Formation
   ATP + CoA + benzoate -> AMP + PPi + Benzoyl Coenzyme A  (mitochondria)
   Evidence: PMID 20849615, 23342949
2. Hippurate (Benzoylglycinate) Formation
   glycine + Benzoyl Coenzyme A -> CoA + H+ + hippurate  (mitochondria)
   Evidence: PMID 20849615, 23342949

Caffeine metabolism
1. R07981, EC 1.7.3.3
   2 H2O + O2 + 1,3,7-Trimethyluric acid <-> CO2 + H2O2 + 3,6,8-Trimethylallantoin  (cytosol)